A KEGG organism pathway
Organism: Pseudomonas sichuanensis (Prokaryotes > Bacteria > other Gammaproteobacteria > Pseudomonas)
Projected from a reference pathway through KEGG orthologs, so not all of it need apply to this organism.

## Reaction sequence 1 (genes listed for only part of it)
1. Palmitoyl-CoA => trans-Hexadec-2-enoyl-CoA. Palmitoyl-CoA + FAD <=> trans-Hexadec-2-enoyl-CoA + FADH2 (R01279, EC 1.3.8.7, 1.3.8.8, 1.3.99.-). Catalysed by acyl-CoA dehydrogenase: LOY51_15685, LOY51_15905; long-chain-acyl-CoA dehydrogenase: LOY51_13555; acyl-CoA dehydrogenase: LOY51_07890.
2. trans-Hexadec-2-enoyl-CoA <=> (S)-3-Hydroxyhexadecanoyl-CoA. (S)-3-Hydroxyhexadecanoyl-CoA <=> trans-Hexadec-2-enoyl-CoA + H2O (R04738, EC 4.2.1.17). Catalysed by enoyl-CoA hydratase: LOY51_13115, LOY51_18440; 3-hydroxyacyl-CoA dehydrogenase / enoyl-CoA hydratase / 3-hydroxybutyryl-CoA epimerase / enoyl-CoA isomerase: fadB (LOY51_09005).
3. (S)-3-Hydroxyhexadecanoyl-CoA <=> 3-Oxopalmitoyl-CoA. (S)-3-Hydroxyhexadecanoyl-CoA + NAD+ <=> 3-Oxopalmitoyl-CoA + NADH + H+ (R04737, EC 1.1.1.35). Catalysed by 3-hydroxyacyl-CoA dehydrogenase / enoyl-CoA hydratase / 3-hydroxybutyryl-CoA epimerase / enoyl-CoA isomerase: fadB.
4. 3-Oxopalmitoyl-CoA <=> Tetradecanoyl-CoA + Acetyl-CoA. Tetradecanoyl-CoA + Acetyl-CoA <=> CoA + 3-Oxopalmitoyl-CoA (R03991, EC 2.3.1.16). Catalysed by acetyl-CoA acyltransferase: fadA (LOY51_09010).
5. Tetradecanoyl-CoA => trans-Tetradec-2-enoyl-CoA. Tetradecanoyl-CoA + FAD <=> trans-Tetradec-2-enoyl-CoA + FADH2 (R03990, EC 1.3.8.7, 1.3.8.8, 1.3.99.-). Catalysed by acyl-CoA dehydrogenase: LOY51_15685, LOY51_15905; long-chain-acyl-CoA dehydrogenase: LOY51_13555; acyl-CoA dehydrogenase: LOY51_07890.
6. trans-Tetradec-2-enoyl-CoA <=> (S)-3-Hydroxytetradecanoyl-CoA. (S)-3-Hydroxytetradecanoyl-CoA <=> trans-Tetradec-2-enoyl-CoA + H2O (R04740, EC 4.2.1.17). Catalysed by enoyl-CoA hydratase: LOY51_13115, LOY51_18440; 3-hydroxyacyl-CoA dehydrogenase / enoyl-CoA hydratase / 3-hydroxybutyryl-CoA epimerase / enoyl-CoA isomerase: fadB.
7. (S)-3-Hydroxytetradecanoyl-CoA <=> 3-Oxotetradecanoyl-CoA. (S)-3-Hydroxytetradecanoyl-CoA + NAD+ <=> 3-Oxotetradecanoyl-CoA + NADH (R04739, EC 1.1.1.35). Catalysed by 3-hydroxyacyl-CoA dehydrogenase / enoyl-CoA hydratase / 3-hydroxybutyryl-CoA epimerase / enoyl-CoA isomerase: fadB.
8. 3-Oxotetradecanoyl-CoA <=> Lauroyl-CoA + Acetyl-CoA. Lauroyl-CoA + Acetyl-CoA <=> CoA + 3-Oxotetradecanoyl-CoA (R03858, EC 2.3.1.16). Catalysed by acetyl-CoA acyltransferase: fadA.
9. Lauroyl-CoA => 2-trans-Dodecenoyl-CoA. Lauroyl-CoA + FAD <=> 2-trans-Dodecenoyl-CoA + FADH2 (R03857, EC 1.3.8.7, 1.3.8.8, 1.3.99.-). Catalysed by acyl-CoA dehydrogenase: LOY51_15685, LOY51_15905; long-chain-acyl-CoA dehydrogenase: LOY51_13555; acyl-CoA dehydrogenase: LOY51_07890.
10. 2-trans-Dodecenoyl-CoA <=> (S)-3-Hydroxydodecanoyl-CoA. (S)-3-Hydroxydodecanoyl-CoA <=> 2-trans-Dodecenoyl-CoA + H2O (R04170, EC 4.2.1.17). Catalysed by enoyl-CoA hydratase: LOY51_13115, LOY51_18440; 3-hydroxyacyl-CoA dehydrogenase / enoyl-CoA hydratase / 3-hydroxybutyryl-CoA epimerase / enoyl-CoA isomerase: fadB.
11. (S)-3-Hydroxydodecanoyl-CoA <=> 3-Oxododecanoyl-CoA. (S)-3-Hydroxydodecanoyl-CoA + NAD+ <=> 3-Oxododecanoyl-CoA + NADH + H+ (R04741, EC 1.1.1.35). Catalysed by 3-hydroxyacyl-CoA dehydrogenase / enoyl-CoA hydratase / 3-hydroxybutyryl-CoA epimerase / enoyl-CoA isomerase: fadB.
12. 3-Oxododecanoyl-CoA <=> Decanoyl-CoA + Acetyl-CoA. Decanoyl-CoA + Acetyl-CoA <=> CoA + 3-Oxododecanoyl-CoA (R04742, EC 2.3.1.16). Catalysed by acetyl-CoA acyltransferase: fadA.
13. Decanoyl-CoA => trans-Dec-2-enoyl-CoA. Decanoyl-CoA + FAD <=> trans-Dec-2-enoyl-CoA + FADH2 (R04754, EC 1.3.8.7, 1.3.8.8, 1.3.99.-). Catalysed by acyl-CoA dehydrogenase: LOY51_15685, LOY51_15905; long-chain-acyl-CoA dehydrogenase: LOY51_13555; acyl-CoA dehydrogenase: LOY51_07890.
14. trans-Dec-2-enoyl-CoA <=> (S)-Hydroxydecanoyl-CoA. (S)-Hydroxydecanoyl-CoA <=> trans-Dec-2-enoyl-CoA + H2O (R04744, EC 4.2.1.17). Catalysed by enoyl-CoA hydratase: LOY51_13115, LOY51_18440; 3-hydroxyacyl-CoA dehydrogenase / enoyl-CoA hydratase / 3-hydroxybutyryl-CoA epimerase / enoyl-CoA isomerase: fadB.
15. (S)-Hydroxydecanoyl-CoA <=> 3-Oxodecanoyl-CoA. Reaction R04743. No gene is listed for this step.
16. 3-Oxodecanoyl-CoA <=> Octanoyl-CoA + Acetyl-CoA. Octanoyl-CoA + Acetyl-CoA <=> CoA + 3-Oxodecanoyl-CoA (R03778, EC 2.3.1.16). Catalysed by acetyl-CoA acyltransferase: fadA.
17. Octanoyl-CoA => trans-Oct-2-enoyl-CoA. Octanoyl-CoA + FAD <=> trans-Oct-2-enoyl-CoA + FADH2 (R03777, EC 1.3.8.7, 1.3.8.8, 1.3.99.-). Catalysed by acyl-CoA dehydrogenase: LOY51_15685, LOY51_15905; long-chain-acyl-CoA dehydrogenase: LOY51_13555; acyl-CoA dehydrogenase: LOY51_07890.
18. trans-Oct-2-enoyl-CoA <=> (S)-3-Hydroxyoctanoyl-CoA. (S)-3-Hydroxyoctanoyl-CoA <=> trans-Oct-2-enoyl-CoA + H2O (R04746, EC 4.2.1.17). Catalysed by enoyl-CoA hydratase: LOY51_13115, LOY51_18440; 3-hydroxyacyl-CoA dehydrogenase / enoyl-CoA hydratase / 3-hydroxybutyryl-CoA epimerase / enoyl-CoA isomerase: fadB.
19. (S)-3-Hydroxyoctanoyl-CoA <=> 3-Oxooctanoyl-CoA. (S)-3-Hydroxyoctanoyl-CoA + NAD+ <=> 3-Oxooctanoyl-CoA + NADH + H+ (R04745, EC 1.1.1.35). Catalysed by 3-hydroxyacyl-CoA dehydrogenase / enoyl-CoA hydratase / 3-hydroxybutyryl-CoA epimerase / enoyl-CoA isomerase: fadB.
20. 3-Oxooctanoyl-CoA <=> Hexanoyl-CoA + Acetyl-CoA. Hexanoyl-CoA + Acetyl-CoA <=> CoA + 3-Oxooctanoyl-CoA (R04747, EC 2.3.1.16). Catalysed by acetyl-CoA acyltransferase: fadA.
21. Hexanoyl-CoA => trans-Hex-2-enoyl-CoA. Hexanoyl-CoA + FAD <=> trans-Hex-2-enoyl-CoA + FADH2 (R04751, EC 1.3.8.1, 1.3.8.7, 1.3.8.8, 1.3.99.-). Catalysed by butyryl-CoA dehydrogenase: LOY51_18445; acyl-CoA dehydrogenase: LOY51_15685, LOY51_15905; long-chain-acyl-CoA dehydrogenase: LOY51_13555; acyl-CoA dehydrogenase: LOY51_07890.
22. trans-Hex-2-enoyl-CoA <=> (S)-Hydroxyhexanoyl-CoA. (S)-Hydroxyhexanoyl-CoA <=> trans-Hex-2-enoyl-CoA + H2O (R04749, EC 4.2.1.17). Catalysed by enoyl-CoA hydratase: LOY51_13115, LOY51_18440; 3-hydroxyacyl-CoA dehydrogenase / enoyl-CoA hydratase / 3-hydroxybutyryl-CoA epimerase / enoyl-CoA isomerase: fadB.
23. (S)-Hydroxyhexanoyl-CoA <=> 3-Oxohexanoyl-CoA. (S)-Hydroxyhexanoyl-CoA + NAD+ <=> 3-Oxohexanoyl-CoA + NADH + H+ (R04748, EC 1.1.1.35). Catalysed by 3-hydroxyacyl-CoA dehydrogenase / enoyl-CoA hydratase / 3-hydroxybutyryl-CoA epimerase / enoyl-CoA isomerase: fadB.
24. 3-Oxohexanoyl-CoA <=> Butanoyl-CoA + Acetyl-CoA. Acetyl-CoA + Butanoyl-CoA <=> CoA + 3-Oxohexanoyl-CoA (R01177, EC 2.3.1.16, 2.3.1.9). Catalysed by acetyl-CoA C-acetyltransferase: LOY51_04360, LOY51_12215, LOY51_18450, LOY51_23665; acetyl-CoA acyltransferase: fadA.
25. Butanoyl-CoA => Crotonoyl-CoA. Butanoyl-CoA + FAD <=> FADH2 + Crotonoyl-CoA (R01175, EC 1.3.8.1, 1.3.8.7, 1.3.99.-). Catalysed by butyryl-CoA dehydrogenase: LOY51_18445; acyl-CoA dehydrogenase: LOY51_15685, LOY51_15905; acyl-CoA dehydrogenase: LOY51_07890.
26. Crotonoyl-CoA <=> (S)-3-Hydroxybutanoyl-CoA. (S)-3-Hydroxybutanoyl-CoA <=> Crotonoyl-CoA + H2O (R03026, EC 4.2.1.17). Catalysed by enoyl-CoA hydratase: LOY51_13115, LOY51_18440; 3-hydroxyacyl-CoA dehydrogenase / enoyl-CoA hydratase / 3-hydroxybutyryl-CoA epimerase / enoyl-CoA isomerase: fadB.
27. (S)-3-Hydroxybutanoyl-CoA <=> Acetoacetyl-CoA. (S)-3-Hydroxybutanoyl-CoA + NAD+ <=> Acetoacetyl-CoA + NADH + H+ (R01975, EC 1.1.1.35). Catalysed by 3-hydroxyacyl-CoA dehydrogenase / enoyl-CoA hydratase / 3-hydroxybutyryl-CoA epimerase / enoyl-CoA isomerase: fadB.
28. Acetoacetyl-CoA <=> Acetyl-CoA. 2 Acetyl-CoA <=> CoA + Acetoacetyl-CoA (R00238, EC 2.3.1.16, 2.3.1.9). Catalysed by acetyl-CoA C-acetyltransferase: LOY51_04360, LOY51_12215, LOY51_18450, LOY51_23665; acetyl-CoA acyltransferase: fadA.

## Further reactions
- Hexadecanoic acid <=> Palmitoyl-CoA. ATP + Hexadecanoic acid + CoA <=> AMP + Palmitoyl-CoA + Diphosphate (R01280, EC 6.2.1.3). Catalysed by long-chain-fatty-acid---CoA ligase: fadD1 (LOY51_20080), fadD2 (LOY51_20085).
- (S)-3-Hydroxybutanoyl-CoA <=> (R)-3-Hydroxybutanoyl-CoA (R03276, EC 5.1.2.3). Catalysed by 3-hydroxyacyl-CoA dehydrogenase / enoyl-CoA hydratase / 3-hydroxybutyryl-CoA epimerase / enoyl-CoA isomerase: fadB.
- Glutaryl-CoA => Crotonoyl-CoA. Glutaryl-CoA + FAD <=> FADH2 + Crotonoyl-CoA + CO2 (R02487, EC 1.3.8.6). Catalysed by glutaryl-CoA dehydrogenase: LOY51_00580.
- cis,cis-3,6-Dodecadienoyl-CoA <=> trans,cis-Lauro-2,6-dienoyl-CoA (R04756, EC 5.3.3.8). Catalysed by 3-hydroxyacyl-CoA dehydrogenase / enoyl-CoA hydratase / 3-hydroxybutyryl-CoA epimerase / enoyl-CoA isomerase: fadB.
- Primary alcohol <=> Aldehyde. Primary alcohol + NAD+ <=> Aldehyde + NADH + H+ (R00623, EC 1.1.1.1). Catalysed by S-(hydroxymethyl)glutathione dehydrogenase / alcohol dehydrogenase: LOY51_20805; alcohol dehydrogenase: yiaY (LOY51_14150).
- Aldehyde <=> Fatty acid. Aldehyde + NAD+ + H2O <=> Fatty acid + NADH + H+ (R00631, EC 1.2.1.3). Catalysed by aldehyde dehydrogenase (NAD+): LOY51_15665.
- Oxidized rubredoxin => Reduced rubredoxin. 2 Reduced rubredoxin + NAD+ + H+ <=> 2 Oxidized rubredoxin + NADH (R02000, EC 1.18.1.1). Catalysed by rubredoxin---NAD+ reductase: LOY51_26455.

Name of this pathway: Fatty acid degradation - Pseudomonas sichuanensis
KEGG pathway psih00071
Class: Metabolism > Lipid metabolism

## Modules complete in this genome
- beta-Oxidation, acyl-CoA synthesis (M00086)
- beta-Oxidation (M00087)
